Pathway: Vancomycin resistance - Plantibacter sp. PA-3-X8
KEGG pathway plap01502
Organism: Plantibacter sp. PA-3-X8 (Prokaryotes > Bacteria > Actinomycetota > Plantibacter)
Genes are placed on KEGG's reference pathway by orthology. The organism may not use every step.
Only part of this genome's gene assignments is listed here.
Class: Human Diseases > Drug resistance: antimicrobial

[Interactions and regulation (reference wiring, genes placed by orthology)]
* Key: -> activation, -| inhibition, => induced expression, =| repressed expression, --- binding, -+- dissociation, ..> indirect effect, -/- lost interaction, ... state change.
* Vancomycin is linked to EAO79_01050 [vanSAc]/EAO79_07970 [vanSAc] (relation type not given)
* EAO79_01050 [vanSAc]/EAO79_07970 [vanSAc] -> EAO79_07965 [vanRAc] (phosphorylation)
* EAO79_07965 [vanRAc] => EAO79_01060 [vanY]/EAO79_01910 [vanY]

[Genes]
* EAO79_14590: phospho-N-acetylmuramoyl-pentapeptide-transferase [K01000; EC 2.7.8.13]
* alr (EAO79_09510): alanine racemase [K01775; EC 5.1.1.1]
* EAO79_11800: D-alanine--D-alanine ligase [K01921; EC 6.3.2.4]
* EAO79_14595: UDP-N-acetylmuramoyl-tripeptide--D-alanyl-D-alanine ligase [K01929; EC 6.3.2.10]
* EAO79_14575: UDP-N-acetylglucosamine--N-acetylmuramyl-(pentapeptide) pyrophosphoryl-undecaprenol N-acetylglucosamine transferase [K02563; EC 2.4.1.227]
* EAO79_01060: hypothetical protein [K07260; EC 3.4.17.14]
* EAO79_01910: D-alanyl-D-alanine carboxypeptidase family protein [K07260; EC 3.4.17.14]
* EAO79_01050: sensor histidine kinase [K18351; EC 2.7.13.3]
* EAO79_07970: sensor histidine kinase [K18351; EC 2.7.13.3]
* EAO79_07965: DNA-binding response regulator [K18352]
